# Nitrogen metabolism - Lacticaseibacillus parahuelsenbergensis
KEGG pathway lpah00910
Organism: Lacticaseibacillus parahuelsenbergensis (Prokaryotes > Bacteria > Bacilli > Lacticaseibacillus)
Derived from the reference map by orthology, which does not show that the pathway is active here.
Only part of this genome's gene assignments is listed here.
Class: Metabolism > Energy metabolism

Reactions
  L-Glutamate <=> Ammonia. L-Glutamate + NADP+ + H2O <=> 2-Oxoglutarate + Ammonia + NADPH + H+ (R00248, EC 1.4.1.4). Catalysed by glutamate dehydrogenase (NADP+): gdhA (LACPH_000563).
